Organism: Plasmodium falciparum

Inferred computationally, by protein orthology, from the curated human pathway; names of forms and residue numbers follow that pathway's proteins.

Steps:

1. Trimethylation of CD274 gene chromatin by MLL1/3 complex
CD274 gene chromatin:MLL1,MLL3 complex + 6 SAM => MLL1,MLL3_complex:CD274 gene H3K4me3 chromatin + 6 SAH
Compartment: nucleoplasm
Catalyst: CD274 gene chromatin:MLL1,MLL3 complex, histone H3K4 methyltransferase activity
Where:
  CD274 gene chromatin:MLL1,MLL3 complex = complex of CD274 gene chromatin, Ghost homologue of MLL1,MLL3 complex
  CD274 gene chromatin = complex of Ghost homologue of CD274 gene, Nucleosome
  Nucleosome = complex of 2 Histone H2A, 2 HIST1H4 (PF3D7_1105000), 2 Ghost homologue of Histone H2B, 2 Histone H3
  Histone H2A = any of PF3D7_0617800, HIST1H2AB (PF3D7_0617800), HIST1H2AJ (PF3D7_0617800), HIST2H2AC (PF3D7_0617800), H2AFV (PF3D7_0320900), H2AFX (PF3D7_0617800)
  Histone H3 = any of HIST3H3 (PF3D7_0610400), HIST2H3A (PF3D7_0610400), H3F3A (PF3D7_1333700)
  SAM = S-adenosyl-L-methionine zwitterion
  MLL1,MLL3_complex:CD274 gene H3K4me3 chromatin = complex of CD274 gene H3K4me3 chromatin, Ghost homologue of MLL1,MLL3 complex
  CD274 gene H3K4me3 chromatin = complex of Nucleosome with H3K4me3, Ghost homologue of CD274 gene
  Nucleosome with H3K4me3 = complex of 2 Histone H2A, 2 Histone H3 (H3K4me3), 2 HIST1H4 (PF3D7_1105000), 2 Ghost homologue of Histone H2B
  Histone H3 (H3K4me3) = any of Me3K5-H3F3A (PF3D7_1333700), Me3K5-HIST1H3A (PF3D7_0610400)
  Me3K5-H3F3A (PF3D7_1333700): with N6,N6,N6-trimethyl-L-lysine at 5
  Me3K5-HIST1H3A (PF3D7_0610400): with N6,N6,N6-trimethyl-L-lysine at 5
  SAH = S-adenosyl-L-homocysteine zwitterion
PMID: 28131992, 30385408

Members (5): PF3D7_0320900, PF3D7_0610400, PF3D7_0617800, PF3D7_1105000, PF3D7_1333700

Pathway: Regulation of PD-L1(CD274) transcription
Reactome R-PFA-9909649

Part of: Regulation of PD-L1(CD274) expression

PMID: 35132224, 32504749, 32064150, 31668929, 37228770